MapMan bin: Vesicle trafficking > post-Golgi trafficking > vesicle tethering > RAB-GTPase activities > F-class RAB GTPase
Species: Musa acuminata
Database: MapMan bin assignment (PLAZA 5.0)
Identifier: 22.3.4.1.6
Parent bin: Vesicle trafficking > post-Golgi trafficking > vesicle tethering > RAB-GTPase activities

Genes assigned to this bin (12):
Ma09_g09600, Ma04_g21860, Ma07_g16530, Ma05_g25890, Ma06_g04630, Ma04_g22950, Ma04_g36150, Ma05_g20010, Ma04_g35810, Ma06_g33300, Ma05_g10410, Ma02_g12870
